Organism: Medicago truncatula
Source: MapMan bin assignment (PLAZA 5.0)

Genes assigned to this bin (1):
- Medtr2g019260

MapMan bin: Protein homeostasis > ubiquitin-proteasome system > ubiquitin-fold protein conjugation > Cullin-based ubiquitylation complexes > CUL4-DDB1 E3 ubiquitin ligase complexes > scaffold component CUL4
Identifier: 19.2.2.8.3.1
Parent bin: Protein homeostasis > ubiquitin-proteasome system > ubiquitin-fold protein conjugation > Cullin-based ubiquitylation complexes > CUL4-DDB1 E3 ubiquitin ligase complexes
